GDP-L-fucose biosynthesis via de novo pathway in Aspergillus cristatus

Class: Nucleotide-sugar biosynthesis. Proteins placed by automatic annotation (unreviewed entries).

Other members. Genes: SI65_06574 (A0A1E3BBM6)
